Cellular respiration > oxidative phosphorylation > NADH dehydrogenase complex > non-core modules > alpha subcomplex > component *(NDUFA13/B16-6)
Solanum tuberosum, MapMan bin assignment (Mercator4 v7, UniTato)

Identifier: 2.4.1.4.1.11
Parent bin: Cellular respiration > oxidative phosphorylation > NADH dehydrogenase complex > non-core modules > alpha subcomplex

Genes assigned to this bin (1):
- Soltu.DM.09G028050
